# Monobactam biosynthesis - Novosphingobium sp. PP1Y
KEGG pathway npp00261
Organism: Novosphingobium sp. PP1Y (Prokaryotes > Bacteria > Alphaproteobacteria > Novosphingobium)
The steps and any description are KEGG's general ones. This genome's genes are matched to them by orthology.
Class: Metabolism > Biosynthesis of other secondary metabolites

[Reactions]
* L-Aspartate => 4-Phospho-L-aspartate. ATP + L-Aspartate <=> ADP + 4-Phospho-L-aspartate (R00480, EC 2.7.2.4). Catalysed by aspartate kinase: PP1Y_AT33610, PP1Y_AT4619.
* Sulfate => Adenylyl sulfate. ATP + Sulfate <=> Diphosphate + Adenylyl sulfate (R00529, EC 2.7.7.4). Catalysed by bifunctional enzyme CysN/CysC: PP1Y_AT28667; sulfate adenylyltransferase subunit 2: PP1Y_AT28683.
* Pyruvate + L-Aspartate 4-semialdehyde => (2S,4S)-4-Hydroxy-2,3,4,5-tetrahydrodipicolinate. L-Aspartate 4-semialdehyde + Pyruvate <=> (2S,4S)-4-Hydroxy-2,3,4,5-tetrahydrodipicolinate + H2O (R10147, EC 4.3.3.7). Catalysed by 4-hydroxy-tetrahydrodipicolinate synthase: PP1Y_AT16046, PP1Y_AT30905, PP1Y_AT31122.
* (2S,4S)-4-Hydroxy-2,3,4,5-tetrahydrodipicolinate => 2,3,4,5-Tetrahydrodipicolinate. 2,3,4,5-Tetrahydrodipicolinate + NAD+ + H2O <=> (2S,4S)-4-Hydroxy-2,3,4,5-tetrahydrodipicolinate + NADH + H+ (R04198, EC 1.17.1.8). Catalysed by 4-hydroxy-tetrahydrodipicolinate reductase: PP1Y_AT33899.
* (2S,4S)-4-Hydroxy-2,3,4,5-tetrahydrodipicolinate => 2,3,4,5-Tetrahydrodipicolinate. 2,3,4,5-Tetrahydrodipicolinate + NADP+ + H2O <=> (2S,4S)-4-Hydroxy-2,3,4,5-tetrahydrodipicolinate + NADPH + H+ (R04199, EC 1.17.1.8). Catalysed by 4-hydroxy-tetrahydrodipicolinate reductase: PP1Y_AT33899.

[Other genes on the map]
* PP1Y_AT21114: aspartate-semialdehyde dehydrogenase [K00133; EC 1.2.1.11]
